Gluconeogenesis in Piromyces finnis

Class: Carbohydrate biosynthesis. Proteins placed by automatic annotation (unreviewed entries).

Member: triose-phosphate isomerase (EC 5.3.1.1). Genes: BCR36DRAFT_587455 (A0A1Y1UWZ2)
  D-glyceraldehyde 3-phosphate = dihydroxyacetone phosphate [RHEA:18585]
